Molybdopterin biosynthesis in Mycobacterium heckeshornense

Class: Cofactor biosynthesis. Proteins placed by automatic annotation (unreviewed entries).

Member: molybdopterin molybdotransferase (EC 2.10.1.1). Genes: moeA2 (MHEC_43600, A0A2G8BJI6), moeA1 (MHEC_10660, A0A2I3EZC3)
  adenylyl-molybdopterin + molybdate = Mo-molybdopterin + AMP + H(+) [RHEA:35047]
Member: GTP 3',8-cyclase (EC 4.1.99.22). Genes: moaA2 (MHEC_09610, A0A2G8B7V1)
  GTP + AH2 + S-adenosyl-L-methionine = (8S)-3',8-cyclo-7,8-dihydroguanosine 5'-triphosphate + 5'-deoxyadenosine + L-methionine + A + H(+) [RHEA:49576]
Member: cyclic pyranopterin monophosphate synthase (EC 4.6.1.17). Genes: moaC2 (MHEC_09560, A0A2G8B7Q1)
  (8S)-3',8-cyclo-7,8-dihydroguanosine 5'-triphosphate = cyclic pyranopterin phosphate + diphosphate [RHEA:49580]
Other members. Genes: moaD2 (MHEC_09600, A0A2G8B7I7)
